RAB25: predicted functional interactions
Reactome functional interaction network. Organism: Homo sapiens.

RAB25 has a predicted functional interaction (classifier score) with ARFGAP3 (0.89), EXOC5 (0.89), GDI2 (0.92), MYO5B (0.92), RAB11A (0.95), RAB11B (0.93), RAB11FIP1 (0.92), RAB11FIP2 (0.91), RAB11FIP5 (0.91), RAB12 (0.89), RAB14 (0.92), RAB17 (0.91), RAB1A (0.96), RAB1B (0.89), RAB22A (0.89), RAB3B (0.96), RAB4A (0.91), RAB5A (0.90), RAB5B (0.90), RAB5C (0.90), RAB7A (0.95), RHOB (0.90), SNX1 (0.89), SNX2 (0.89), STX10 (0.89), STX12 (0.89), STX17 (0.89), STX6 (0.90), VPS8 (0.89).